Path2Models BMID000000142642: genome-scale metabolic model of Methylocystis sp. (strain SC2)
Generated automatically from KEGG and MetaCyc with the SuBliMinaL Toolbox for the Path2Models project (PMID 24180668). The file also holds 1023 placeholder transport steps without genes, one for each metabolite, which are not listed.

The model has 970 reactions, 1988 metabolites and 601 genes. Metabolites by compartment: intracellular 978, extracellular 977, biomass 33.
The model assigns no subsystems; reactions are grouped by the KEGG pathway of their KEGG reaction, so a group may be only a fragment of its pathway. Arrows are two-way because the pipeline did not curate directions.

Subsystems (reactions, genes):
- Purine metabolism: 71, 55
- Fatty acid biosynthesis: 44, 17
- Pyrimidine metabolism: 42, 36
- Porphyrin and chlorophyll metabolism: 42, 33
- Arginine and proline metabolism: 40, 29
- Glycolysis / Gluconeogenesis: 37, 35
- Pyruvate metabolism: 37, 45
- Amino sugar and nucleotide sugar metabolism: 35, 35
- Carbon fixation pathways in prokaryotes: 34, 61
- Methane metabolism: 32, 51
- Glyoxylate and dicarboxylate metabolism: 32, 36
- Phenylalanine, tyrosine and tryptophan biosynthesis: 31, 18
- Cysteine and methionine metabolism: 29, 24
- Glycine, serine and threonine metabolism: 28, 25
- Citrate cycle (TCA cycle): 25, 28
- Alanine, aspartate and glutamate metabolism: 25, 22
- Folate biosynthesis: 25, 16
- Valine, leucine and isoleucine degradation: 24, 28
- Valine, leucine and isoleucine biosynthesis: 23, 11
- Carbon fixation in photosynthetic organisms: 21, 21
- Starch and sucrose metabolism: 21, 19
- Propanoate metabolism: 21, 24
- Fatty acid degradation: 21, 10
- One carbon pool by folate: 21, 11
- Aminoacyl-tRNA biosynthesis: 21, 25
- Glycerophospholipid metabolism: 20, 18
- Reactions with no subsystem: 19, 44
- Ubiquinone and other terpenoid-quinone biosynthesis: 17, 9
- Nitrogen metabolism: 17, 21
- Pantothenate and CoA biosynthesis: 17, 14
- Lysine biosynthesis: 16, 14
- Butanoate metabolism: 15, 29
- Nicotinate and nicotinamide metabolism: 15, 12
- Biotin metabolism: 15, 12
- Galactose metabolism: 14, 12
- Fatty acid elongation: 14, 9
- Terpenoid backbone biosynthesis: 14, 12
- Tyrosine metabolism: 14, 7
- Peptidoglycan biosynthesis: 14, 10
- Pentose phosphate pathway: 13, 14
- Lipopolysaccharide biosynthesis: 13, 11
- Fructose and mannose metabolism: 12, 9
- Biosynthesis of unsaturated fatty acids: 12, 12
- Sulfur metabolism: 12, 13
- Phenylalanine metabolism: 12, 13
- Tryptophan metabolism: 10, 12
- Histidine metabolism: 10, 12
- Riboflavin metabolism: 10, 6
- Glutathione metabolism: 9, 18
- Selenocompound metabolism: 9, 10
- Thiamine metabolism: 9, 9
- Vitamin B6 metabolism: 9, 5
- Carotenoid biosynthesis: 9, 3
- Cyanoamino acid metabolism: 8, 4
- Geraniol degradation: 8, 5
- C5-Branched dibasic acid metabolism: 8, 11
- Inositol phosphate metabolism: 7, 6
- Aminobenzoate degradation: 7, 8
- Chlorocyclohexane and chlorobenzene degradation: 7, 4
- Streptomycin biosynthesis: 7, 12
- Lysine degradation: 6, 10
- D-Glutamine and D-glutamate metabolism: 6, 9
- Chloroalkane and chloroalkene degradation: 6, 9
- Glycerolipid metabolism: 6, 6
- Styrene degradation: 5, 5
- Toluene degradation: 5, 5
- Benzoate degradation: 4, 8
- Synthesis and degradation of ketone bodies: 4, 7
- Taurine and hypotaurine metabolism: 4, 9
- beta-Alanine metabolism: 4, 5
- Lipoic acid metabolism: 4, 2
- Pentose and glucuronate interconversions: 3, 4
- Biosynthesis of siderophore group nonribosomal peptides: 3, 3
- Glucosinolate biosynthesis: 3, 1
- Isoquinoline alkaloid biosynthesis: 3, 3
- Tropane, piperidine and pyridine alkaloid biosynthesis: 3, 3
- D-Arginine and D-ornithine metabolism: 3, 1
- D-Alanine metabolism: 3, 3
- Polyketide sugar unit biosynthesis: 3, 5
- Sphingolipid metabolism: 3, 3
- Novobiocin biosynthesis: 2, 3
- Caprolactam degradation: 2, 4
- Fluorobenzoate degradation: 2, 2
- Phosphonate and phosphinate metabolism: 2, 2
- Arachidonic acid metabolism: 2, 1
- Naphthalene degradation: 2, 1
- Limonene and pinene degradation: 2, 3
- Sesquiterpenoid and triterpenoid biosynthesis: 2, 1
- Primary bile acid biosynthesis: 2, 1
- Retinol metabolism: 2, 1
- Ascorbate and aldarate metabolism: 1, 2
- Benzoxazinoid biosynthesis: 1, 1
- Butirosin and neomycin biosynthesis: 1, 1
- Biosynthesis of vancomycin group antibiotics: 1, 2
- Tetracycline biosynthesis: 1, 4
- Aflatoxin biosynthesis: 1, 4
- Zeatin biosynthesis: 1, 1
- Phenylpropanoid biosynthesis: 1, 1
- Biosynthesis of ansamycins: 1, 3
- Nitrotoluene degradation: 1, 4

Biomass reaction BIOMASS_REACTION: glycine + L-tyrosine zwitterion + L-aspartate(1-) + L-lysinium(1+) + L-threonine zwitterion + L-isoleucine zwitterion + L-leucine zwitterion + L-valine zwitterion + L-argininium(1+) + L-asparagine zwitterion + glutamate(1-) + L-glutamine zwitterion + L-proline + L-histidine zwitterion + L-alanine zwitterion + L-serine + L-cysteine zwitterion + L-methionine zwitterion + L-phenylalanine + L-tryptophan zwitterion + AMP + GMP(3-) + CMP + UMP(2-) + dAMP + dGMP(2-) + dCMP(2-) + dTMP + glycogen + ATP => ADP + phosphate + biomass